Organism: Aspergillus oryzae RIB40. Proteins placed by automatic annotation (unreviewed entries).

Member: thymidylate synthase (EC 2.1.1.45). Genes: AO090206000066 (Q2PIT9)
  dUMP + (6R)-5,10-methylene-5,6,7,8-tetrahydrofolate = 7,8-dihydrofolate + dTMP [RHEA:12104]

Pathway: dTTP biosynthesis (pyrimidine metabolism) in Aspergillus oryzae RIB40.
